MapMan bin: Secondary metabolism > terpenoids > carotenoid biosynthesis > apocarotenoids > class-CCD4 carotenoid cleavage dioxygenase
Species: Durio zibethinus
Database: MapMan bin assignment (PLAZA 5.0)
Identifier: 9.1.6.3.2
Parent bin: Secondary metabolism > terpenoids > carotenoid biosynthesis > apocarotenoids

Genes assigned to this bin (3):
- Duzib170G0938
- Duzib205G1511
- Duzib168G0712
